CDP-diacylglycerol biosynthesis in Vairimorpha apis BRL 01

Class: Phospholipid metabolism. Proteins placed by automatic annotation (unreviewed entries).

Sub-pathway: CDP-diacylglycerol from sn-glycerol 3-phosphate
Step 3 of 3: phosphatidate cytidylyltransferase (EC 2.7.7.41). Genes: NAPIS_ORF00703 (T0LBQ8)
  a 1,2-diacyl-sn-glycero-3-phosphate + CTP + H(+) = a CDP-1,2-diacyl-sn-glycerol + diphosphate [RHEA:16229]
